Protein homeostasis > ubiquitin-proteasome system > ubiquitin-fold protein deconjugation > RUB deconjugation > deneddylase activities > hydrolase (UCH1/2)
Zea mays, MapMan bin assignment (MapMan store resource 537)

Identifier: 19.2.3.3.2.1
Parent bin: Protein homeostasis > ubiquitin-proteasome system > ubiquitin-fold protein deconjugation > RUB deconjugation > deneddylase activities

Genes assigned to this bin (3):
- LOC103653253 (ubiquitin carboxyl-terminal hydrolase 2)
- LOC100191319 (uncharacterized LOC100191319)
- LOC100382000 (uncharacterized LOC100382000)
